One subsystem of Gut microbiome atlas model msp_0638, a genome-scale metabolic model of Enteroscipio rubneri (metagenomic species pangenome msp_0638): 21 reactions.
The model file names no subsystems; reactions are grouped by the subsystem or pathway that their identifiers have in BiGG, VMH, KEGG or MetaCyc, so a group may be only a fragment of its pathway.

reaction | equation | compartment | EC | gene rule | PMID
5-Aminolevulinate hydro-lyase(adding 5-aminolevulinate and | 2 5-Aminolevulinate => 2 H2O + H+ + Porphobilinogen | cytosol | 4.2.1.24 | - | -
Porphobilinogen ammonia-lyase (polymerizing) | H2O + 4 Porphobilinogen => 4 NH3 + Hydroxymethylbilane | cytosol | 2.5.1.61, 4.3.1.8 | - | -
Hydroxymethylbilane hydro-lyase(cyclizing) | Hydroxymethylbilane <=> H2O + UroporphyrinogenIII | cytosol | 4.2.1.75 | - | -
S-Adenosyl-L-methionine:uroporphyrin-III C-methyltransferase | 2 S-Adenosyl-L-methionine + UroporphyrinogenIII <=> 2 S-Adenosyl-homocysteine + 2 H+ + Precorrin 2 | cytosol | 2.1.1.107 | - | -
S-Adenosyl-L-methionine:1-precorrin-6Y C5,15-methyltransferase | 2 S-Adenosyl-L-methionine + Precorrin 6B <=> CO2 + 2 S-Adenosyl-homocysteine + 2 H+ + Precorrin 8 | cytosol | 2.1.1.132 | - | -
S-adenosyl-L-methionine:precorrin-4 C11 methyltransferase | S-Adenosyl-L-methionine + Precorrin 4 <=> S-Adenosyl-homocysteine + H+ + Precorrin 5 | cytosol | 2.1.1.133 | - | -
cobalt-precorrin-4 methyltransferase | S-Adenosyl-L-methionine + Cobalt-precorrin 4 <=> S-Adenosyl-homocysteine + Cobalt-precorrin 5 | cytosol | 2.1.1.133 | - | -
S-Adenosyl-L-methionine:uroporphyrin-III C-methyltransferase | 2 H+ + Siroheme => Sirohydrochlorin + Fe2+ | cytosol | 4.99.1.4 | - | -
S-Adenosyl-L-methionine:uroporphyrin-III C-methyltransferase | NADH + H+ + Sirohydrochlorin => NAD + Precorrin 2 | cytosol | 1.3.1.76, 2.1.1.107 | - | -
Fe(II):oxygen oxidoreductase | O2 + 4 H+ + 4 Fe2+ => 2 H2O + 4 fe3 | cytosol | 1.16.3.1 | - | -
Protoporphyrin ferro-lyase | Protoporphyrin + Fe2+ => Heme + 2 H+ | cytosol | 4.99.1.1 | - | -
alpha-ribazole 5-phosphate phosphatase | H2O + alpha-Ribazole 5'-phosphate => Phosphate + H+ + alpha-Ribazole | cytosol | 3.1.3.73 | - | -
L-Glutamate:tRNA(Glu) ligase (AMP-forming) | ATP + L-Glutamate + H+ + tRNA-Glu => PPi + AMP + L-Glutamyl-tRNA-Glu | cytosol | 6.1.1.17, 6.1.1.24 | - | -
cob(I)alamin adenosyltransferase | ATP + Cbl <=> Calomide + Triphosphate | cytosol | 2.5.1.17 | - | -
ATP:cob(I)yrinic acid-a,c-diamide Cobeta-adenosyltransferase | Triphosphate + Adenosyl cobyrinate diamide => ATP + Cob(I)yrinate diamide | cytosol | 2.5.1.17 | - | -
ATP:cobinamide Cobeta-adenosyltransferase | Triphosphate + Adenosyl cobinamide => ATP + Cobinamide | cytosol | 2.5.1.17 | - | -
Adenosyl cobinamide kinase | ADP + H+ + Adenosyl cobinamide phosphate => ATP + Adenosyl cobinamide | cytosol | 2.7.1.156 | - | -
adenosylcobyric acid:(R)-1-aminopropan-2-ol ligase (ADP-forming) | ADP + Phosphate + H+ + Adenosyl cobinamide => ATP + 1-Aminopropan-2-ol + Adenosylcobyric acid | cytosol | 6.3.1.10 | - | -
adenosylcobyric acid:(R)-1-aminopropan-2-yl phosphate ligase | ATP + (R)-1-Aminopropan-2-yl phosphate + Adenosylcobyric acid <=> ADP + Phosphate + 2 H+ + Adenosyl cobinamide phosphate | cytosol | 6.3.1.10 | - | -
Adenosyl cobinamide phosphate guanyltransferase | GTP + H+ + Adenosyl cobinamide phosphate <=> PPi + Adenosylcobinamide-GDP | cytosol | 2.7.7.62 | - | -
rxn04413 | GDP + H+ + Adenosyl cobinamide phosphate => GTP + Adenosyl cobinamide | cytosol | 2.7.1.156 | - | -

Subsystem: Porphyrin and chlorophyll metabolism